Heme O biosynthesis in Halorubrum trapanicum

Class: Porphyrin-containing compound metabolism. Proteins placed by automatic annotation (unreviewed entries).

Sub-pathway: heme O from protoheme
Step 1 of 1: heme o synthase (EC 2.5.1.141). Genes: ctaB (J2744_003019, A0A8J7RAF1), ctaB (J2744_002665, A0A8J7UQV7)
  heme b + (2E,6E)-farnesyl diphosphate + H2O = Fe(II)-heme o + diphosphate [RHEA:28070]
